Gluconeogenesis in Pseudooceanicola algae

Class: Carbohydrate biosynthesis. Proteins placed by automatic annotation (unreviewed entries).

Member: glucose-6-phosphate isomerase (EC 5.3.1.9). Genes: pgi (PSAL_010170, A0A418SEJ5)
  alpha-D-glucose 6-phosphate = beta-D-fructose 6-phosphate [RHEA:11816]
Member: triose-phosphate isomerase (EC 5.3.1.1). Genes: tpiA (PSAL_005560, A0A418SEY0)
  D-glyceraldehyde 3-phosphate = dihydroxyacetone phosphate [RHEA:18585]
Member: phosphoenolpyruvate carboxykinase (ATP) (EC 4.1.1.49). Genes: pckA (PSAL_022560, A0A418SKV6)
  oxaloacetate + ATP = phosphoenolpyruvate + ADP + CO2 [RHEA:18617]
Member: pyruvate carboxylase (EC 6.4.1.1). Genes: pycA (PSAL_004200, A0A418SFQ6)
  hydrogencarbonate + pyruvate + ATP = oxaloacetate + ADP + phosphate + H(+) [RHEA:20844]
